Valine, leucine and isoleucine biosynthesis - Musca domestica (house fly)
KEGG pathway mde00290
Organism: Musca domestica (house fly) (Eukaryotes > Animals > Insects > Diptera)
Projected from a reference pathway through KEGG orthologs, so not all of it need apply to this organism.
Class: Metabolism > Amino acid metabolism

Reactions:
* 3-Methyl-2-oxobutanoic acid => L-Valine. L-Valine + 2-Oxoglutarate <=> 3-Methyl-2-oxobutanoic acid + L-Glutamate (R01214, EC 2.6.1.42). Catalysed by branched-chain amino acid aminotransferase: Bcat (101896821).
* (S)-3-Methyl-2-oxopentanoic acid => L-Isoleucine. L-Isoleucine + 2-Oxoglutarate <=> (S)-3-Methyl-2-oxopentanoic acid + L-Glutamate (R02199, EC 2.6.1.42). Catalysed by branched-chain amino acid aminotransferase: Bcat.
* L-Threonine => 2-Oxobutanoate. L-Threonine <=> 2-Oxobutanoate + Ammonia (R00996, EC 4.3.1.19). Catalysed by threonine dehydratase: 101890531, 131802222, 131802696.
* L-Leucine <=> 4-Methyl-2-oxopentanoate. L-Leucine + 2-Oxoglutarate <=> 4-Methyl-2-oxopentanoate + L-Glutamate (R01090, EC 2.6.1.42). Catalysed by branched-chain amino acid aminotransferase: Bcat.

Compounds on the reference map, across all species:
Pyruvate; Acetyl-CoA; 2-Oxobutanoate; L-Leucine; 3-Methyl-2-oxobutanoic acid; L-Valine; L-Threonine; 4-Methyl-2-oxopentanoate; L-Isoleucine; (S)-3-Methyl-2-oxopentanoic acid; 2-Methylmaleate; alpha-Isopropylmalate; (R)-2-Methylmalate; 2-Isopropylmaleate; 3-Hydroxy-3-methyl-2-oxobutanoic acid; (2S)-2-Isopropyl-3-oxosuccinate; (R)-2,3-Dihydroxy-3-methylbutanoate; (2R,3S)-3-Isopropylmalate; (S)-2-Aceto-2-hydroxybutanoate; (R)-2,3-Dihydroxy-3-methylpentanoate; (S)-2-Acetolactate; D-erythro-3-Methylmalate; (R)-3-Hydroxy-3-methyl-2-oxopentanoate

Related pathways:
* Glycine, serine and threonine metabolism; Valine, leucine and isoleucine degradation; Pyruvate metabolism
